Organism: Mus musculus
Source: Rat Genome Database disease ontology annotations
Evidence codes: ISO sequence orthology

Genes annotated directly (1):
- Myo5b (myosin VB): ISO from OMIM; ISO from ClinVar PMID:18724368

Disease: Progressive Familial Intrahepatic Cholestasis 10
An autosomal recessive liver disorder characterized by the onset of symptoms in the first months or years of life. Caused by homozygous or compound heterozygous mutation in the MYO5B gene on chromosome 18q21.
Identifier: DOID:9003622
Synonyms: PFIC10
Parent terms: is a progressive familial intrahepatic cholestasis
